Sulfur relay system - Thermotoga maritima MSB8
KEGG pathway tmm04122
Organism: Thermotoga maritima MSB8 (Prokaryotes > Bacteria > Thermotogota > Thermotoga)
The steps and any description are KEGG's general ones. This genome's genes are matched to them by orthology.
Class: Genetic Information Processing > Folding, sorting and degradation

Ubiquitin and ubiquitin-like proteins (Ubls) are signalling messengers that control many cellular functions, such as cell proliferation, apoptosis, and DNA repair. It is suggested that Ub-protein modification evolved from prokaryotic sulfurtransfer systems. Molybdenum cofactor (Moco) and thiamin are sulfur-containing cofactors whose biosynthesis includes a key sulfur transfer step that uses unique sulfur carrier proteins, MoaD and ThiS. Ubiquitin, MoaD, and ThiS are all structurally related proteins whose C-termini are activated through adenylation by homologous E1-like enzymes. s2T biosynthesis may share similar chemistry with Moco and thiamin synthesis. In Saccharomyces cerevisiae, Urm1 and Uba4 function as part of a ubl protein conjugation system, though they have sequence homology to bacterial sulfur-transfer enzymes and the ability to function in sulfur transfer.

Interactions and regulation (reference wiring, genes placed by orthology)
- Key: -> activation, -| inhibition, => induced expression, =| repressed expression, --- binding, -+- dissociation, ..> indirect effect, -/- lost interaction, ... state change.
- Tmari_1700 [iscS] -> Tmari_1702 [thiI]

Genes
- Tmari_1700: Cysteine desulfurase [K04487; EC 2.8.1.7]
- Tmari_0516: tRNA (5-methylaminomethyl-2-thiouridylate)-methyltransferase [K00566; EC 2.8.1.13]
- Tmari_1702: Thiamine biosynthesis protein thiI [K03151; EC 2.8.1.4]
